# SLAMF8
Organism: Callithrix jacchus

Receptors in cell-cell communication lists:
- SLAMF8: listed by ConnectomeDB2025; inferred from the human pair; PMID 25799045